Pathway: Inositol phosphate metabolism - Yersinia mollaretii
KEGG pathway ymo00562
Organism: Yersinia mollaretii (Prokaryotes > Bacteria > Enterobacteria > Yersinia)
Derived from the reference map by orthology, which does not show that the pathway is active here.
Class: Metabolism > Carbohydrate metabolism

[Reactions]
* 1D-myo-Inositol 3-phosphate => myo-Inositol. 1D-myo-Inositol 3-phosphate + H2O <=> myo-Inositol + Orthophosphate (R01187, EC 3.1.3.25). Catalysed by myo-inositol-1(or 4)-monophosphatase: suhB (HRD69_19995).
* 1-Phosphatidyl-D-myo-inositol => Inositol 1-phosphate. 1-Phosphatidyl-D-myo-inositol + H2O <=> Inositol 1-phosphate + 1,2-Diacyl-sn-glycerol (R03332, EC 4.6.1.13). Catalysed by 1-phosphatidylinositol phosphodiesterase: HRD69_03690, HRD69_03695, HRD69_15995.
* Inositol 1-phosphate => myo-Inositol. Inositol 1-phosphate + H2O <=> myo-Inositol + Orthophosphate (R01185, EC 3.1.3.25). Catalysed by myo-inositol-1(or 4)-monophosphatase: suhB.
* myo-Inositol <=> 2,4,6/3,5-Pentahydroxycyclohexanone. myo-Inositol + NAD+ <=> 2,4,6/3,5-Pentahydroxycyclohexanone + NADH + H+ (R01183, EC 1.1.1.18). Catalysed by myo-inositol 2-dehydrogenase / D-chiro-inositol 1-dehydrogenase: HRD69_06325.
* 2,4,6/3,5-Pentahydroxycyclohexanone <=> 3D-3,5/4-Trihydroxycyclohexane-1,2-dione. 2,4,6/3,5-Pentahydroxycyclohexanone <=> 3D-3,5/4-Trihydroxycyclohexane-1,2-dione + H2O (R02782, EC 4.2.1.44). Catalysed by inosose dehydratase: iolE (HRD69_06330).
* 3D-3,5/4-Trihydroxycyclohexane-1,2-dione => 5-Deoxy-D-glucuronate. 3D-3,5/4-Trihydroxycyclohexane-1,2-dione + H2O <=> 5-Deoxy-D-glucuronate (R08603, EC 3.7.1.22). Catalysed by 3D-(3,5/4)-trihydroxycyclohexane-1,2-dione acylhydrolase (decyclizing): iolD (HRD69_06320).
* 5-Deoxy-D-glucuronate <=> 2-Deoxy-5-keto-D-gluconic acid (R08503, EC 5.3.1.30). Catalysed by 5-deoxy-glucuronate isomerase: iolB (HRD69_06305).
* 2-Deoxy-5-keto-D-gluconic acid => 2-Deoxy-5-keto-D-gluconic acid 6-phosphate. 2-Deoxy-5-keto-D-gluconic acid + ATP <=> 2-Deoxy-5-keto-D-gluconic acid 6-phosphate + ADP (R05661, EC 2.7.1.92). Catalysed by 5-dehydro-2-deoxygluconokinase: iolC (HRD69_06315).
* 3-Oxopropanoate => Acetyl-CoA. 3-Oxopropanoate + CoA + NAD+ <=> Acetyl-CoA + CO2 + NADH + H+ (R00705, EC 1.2.1.18, 1.2.1.27). Catalysed by malonate-semialdehyde dehydrogenase (acetylating) / methylmalonate-semialdehyde dehydrogenase: HRD69_06300.
* 3-Oxopropanoate => Acetyl-CoA. 3-Oxopropanoate + CoA + NADP+ <=> Acetyl-CoA + CO2 + NADPH + H+ (R00706, EC 1.2.1.18). Catalysed by malonate-semialdehyde dehydrogenase (acetylating) / methylmalonate-semialdehyde dehydrogenase: HRD69_06300.
* Glycerone phosphate => D-Glyceraldehyde 3-phosphate. D-Glyceraldehyde 3-phosphate <=> Glycerone phosphate (R01015, EC 5.3.1.1). Catalysed by triosephosphate isomerase (TIM): tpiA (HRD69_04860).
* myo-Inositol 4-phosphate => myo-Inositol. myo-Inositol 4-phosphate + H2O <=> myo-Inositol + Orthophosphate (R01186, EC 3.1.3.25). Catalysed by myo-inositol-1(or 4)-monophosphatase: suhB.
* Phytic acid => Inositol 1,2,3,5,6-pentakisphosphate. Phytic acid + H2O <=> Inositol 1,2,3,5,6-pentakisphosphate + Orthophosphate (R03372, EC 3.1.3.26). Catalysed by 4-phytase / acid phosphatase: HRD69_13485.
* 1D-chiro-Inositol <=> 1-Keto-D-chiro-inositol. 1D-chiro-Inositol + NAD+ <=> 1-Keto-D-chiro-inositol + NADH + H+ (R09951, EC 1.1.1.369). Catalysed by myo-inositol 2-dehydrogenase / D-chiro-inositol 1-dehydrogenase: HRD69_06325.
* 1-Keto-D-chiro-inositol <=> 2,4,6/3,5-Pentahydroxycyclohexanone (R09952, EC 5.3.99.11). Catalysed by 2-keto-myo-inositol isomerase: HRD69_06290.
